Nucleotide metabolism > purines > catabolism > NSH1-NSH2 nucleoside hydrolase heterodimer > component NSH2
Oryza sativa ssp. japonica, MapMan bin assignment (PLAZA 5.0)

Identifier: 6.1.5.3.2
Parent bin: Nucleotide metabolism > purines > catabolism > NSH1-NSH2 nucleoside hydrolase heterodimer

Genes assigned to this bin (1):
- LOC4333153 (probable uridine nucleosidase 2)
